# Protein modification > phosphorylation > protein serine/threonine phosphatase superfamily > PPP Fe-Zn-dependent phosphatase families > PP2A-class  phosphatase complexes > scaffold component A

Organism: Eragrostis curvula
Source: MapMan bin assignment (PLAZA 5.0)

Genes assigned to this bin (1):
- EJB05_44534

Identifier: 18.4.25.1.2.1
Parent bin: Protein modification > phosphorylation > protein serine/threonine phosphatase superfamily > PPP Fe-Zn-dependent phosphatase families > PP2A-class  phosphatase complexes
